KBase model GCF_000016605.1: Citrate cycle (TCA cycle)
Organism: Metallosphaera sedula DSM 5348
9 reactions and 10 genes.
The model file names no subsystems; reactions are grouped by the subsystem or pathway that their identifiers have in BiGG, VMH, KEGG or MetaCyc, so a group may be only a fragment of its pathway.

1. Pyruvate:carbon-dioxide ligase (ADP-forming) (rxn00250_c0), EC 6.4.1.1
   ATP + Pyruvate + H2CO3 <-> ADP + Phosphate + Oxaloacetate + H+  (cytosol)
   Genes: MSED_RS00775
   KEGG R00344

2. (S)-malate:NAD+ oxidoreductase (rxn00248_c0), EC 1.1.1.299, 1.1.1.37
   NAD + L-Malate <-> NADH + Oxaloacetate + H+  (cytosol)
   Genes: MSED_RS02335
   KEGG R00342

3. acetyl-CoA:oxaloacetate C-acetyltransferase (thioester-hydrolysing) (rxn00256_c0), EC 2.3.3.1, 2.3.3.16, 2.3.3.3
   H2O + Acetyl-CoA + Oxaloacetate -> CoA + H+ + Citrate  (cytosol)
   Genes: MSED_RS07720
   KEGG R00351

4. citrate hydro-lyase (cis-aconitate-forming) (rxn00974_c0), EC 4.2.1.3, 4.2.1.4
   Citrate <-> H2O + cis-Aconitate  (cytosol)
   Genes: acnA
   KEGG R01325

5. isocitrate hydro-lyase (cis-aconitate-forming) (rxn01388_c0), EC 4.2.1.3
   Isocitrate <-> H2O + cis-Aconitate  (cytosol)
   Genes: acnA
   KEGG R01900

6. Succinate:CoA ligase (ADP-forming) (rxn00285_c0), EC 6.2.1.5
   ATP + CoA + Succinate <-> ADP + Phosphate + Succinyl-CoA  (cytosol)
   Genes: sucD and MSED_RS08020
   KEGG R00405

7. (S)-malate hydro-lyase (fumarate-forming) (rxn00799_c0), EC 4.2.1.2
   L-Malate <-> H2O + Fumarate  (cytosol)
   Genes: (MSED_RS05650 and MSED_RS05655) or MSED_RS07410
   KEGG R01082

8. Isocitrate:NADP+ oxidoreductase (decarboxylating) (rxn01387_c0), EC 1.1.1.42
   NADP + Isocitrate <-> NADPH + H+ + Oxalosuccinate  (cytosol)
   Genes: MSED_RS03575
   KEGG R01899

9. oxalosuccinate carboxy-lyase (2-oxoglutarate-forming) (rxn00199_c0), EC 1.1.1.42, 4.1.1.-
   H+ + Oxalosuccinate -> CO2 + 2-Oxoglutarate  (cytosol)
   Genes: MSED_RS03575
   KEGG R00268